Spermidine biosynthesis in Sphaerotilus montanus

Class: Amine and polyamine biosynthesis. Proteins placed by automatic annotation (unreviewed entries).

Sub-pathway: spermidine from putrescine
Step 1 of 1: spermidine synthase (EC 2.5.1.16). Genes: speE (BDD16_002075, A0A7Y9UC13)
  S-adenosyl 3-(methylsulfanyl)propylamine + putrescine = S-methyl-5'-thioadenosine + spermidine + H(+) [RHEA:12721]
